Organism: Nannizzia gypsea CBS 118893. Proteins placed by automatic annotation (unreviewed entries).

Other members. Genes: MGYG_06161 (E4V0M8), MGYG_00046 (E5R2B3)

Pathway: protein neddylation (protein modification) in Nannizzia gypsea CBS 118893.
